Pathway: Lysine biosynthesis - Nordella sp. HKS 07
KEGG pathway noh00300
Organism: Nordella sp. HKS 07 (Prokaryotes > Bacteria > Alphaproteobacteria > Nordella)
Genes are placed on KEGG's reference pathway by orthology. The organism may not use every step.
Class: Metabolism > Amino acid metabolism

## Lysine biosynthesis, succinyl-DAP pathway, aspartate => lysine (module M00016, complete in this genome)
(1) L-Aspartate => 4-Phospho-L-aspartate. ATP + L-Aspartate <=> ADP + 4-Phospho-L-aspartate (R00480, EC 2.7.2.4). Catalysed by aspartate kinase: G5V57_04850, G5V57_33290.
(2) 4-Phospho-L-aspartate => L-Aspartate 4-semialdehyde. L-Aspartate 4-semialdehyde + Orthophosphate + NADP+ <=> 4-Phospho-L-aspartate + NADPH + H+ (R02291, EC 1.2.1.11). Catalysed by aspartate-semialdehyde dehydrogenase: G5V57_10485.
(3) L-Aspartate 4-semialdehyde => (2S,4S)-4-Hydroxy-2,3,4,5-tetrahydrodipicolinate. L-Aspartate 4-semialdehyde + Pyruvate <=> (2S,4S)-4-Hydroxy-2,3,4,5-tetrahydrodipicolinate + H2O (R10147, EC 4.3.3.7). Catalysed by 4-hydroxy-tetrahydrodipicolinate synthase: G5V57_11295, G5V57_20375, G5V57_27255, G5V57_27510.
(4) (2S,4S)-4-Hydroxy-2,3,4,5-tetrahydrodipicolinate => 2,3,4,5-Tetrahydrodipicolinate. 2,3,4,5-Tetrahydrodipicolinate + NAD+ + H2O <=> (2S,4S)-4-Hydroxy-2,3,4,5-tetrahydrodipicolinate + NADH + H+ (R04198, EC 1.17.1.8). Catalysed by 4-hydroxy-tetrahydrodipicolinate reductase: G5V57_14260. Alternatively: 2,3,4,5-Tetrahydrodipicolinate + NADP+ + H2O <=> (2S,4S)-4-Hydroxy-2,3,4,5-tetrahydrodipicolinate + NADPH + H+ (R04199, EC 1.17.1.8). Catalysed by 4-hydroxy-tetrahydrodipicolinate reductase: G5V57_14260.
(5) 2,3,4,5-Tetrahydrodipicolinate => N-Succinyl-2-L-amino-6-oxoheptanedioate. Succinyl-CoA + 2,3,4,5-Tetrahydrodipicolinate + H2O <=> CoA + N-Succinyl-2-L-amino-6-oxoheptanedioate (R04365, EC 2.3.1.117). Catalysed by 2,3,4,5-tetrahydropyridine-2,6-dicarboxylate N-succinyltransferase: dapD (G5V57_18390).
(6) N-Succinyl-2-L-amino-6-oxoheptanedioate <=> N-Succinyl-LL-2,6-diaminoheptanedioate. N-Succinyl-LL-2,6-diaminoheptanedioate + 2-Oxoglutarate <=> N-Succinyl-2-L-amino-6-oxoheptanedioate + L-Glutamate (R04475, EC 2.6.1.17). Catalysed by acetylornithine/N-succinyldiaminopimelate aminotransferase: G5V57_15125.
(7) N-Succinyl-LL-2,6-diaminoheptanedioate => LL-2,6-Diaminoheptanedioate. N-Succinyl-LL-2,6-diaminoheptanedioate + H2O <=> Succinate + LL-2,6-Diaminoheptanedioate (R02734, EC 3.5.1.18). Catalysed by succinyl-diaminopimelate desuccinylase: G5V57_02585, dapE (G5V57_18405), G5V57_19940, G5V57_22125.
(8) LL-2,6-Diaminoheptanedioate <=> meso-2,6-Diaminoheptanedioate (R02735, EC 5.1.1.7). Catalysed by diaminopimelate epimerase: G5V57_07725.
(9) meso-2,6-Diaminoheptanedioate => L-Lysine. meso-2,6-Diaminoheptanedioate <=> L-Lysine + CO2 (R00451, EC 4.1.1.20). Catalysed by diaminopimelate decarboxylase: lysA (G5V57_10695).

## Further reactions
meso-2,6-Diaminoheptanedioate => UDP-N-acetylmuramoyl-L-alanyl-gamma-D-glutamyl-meso-2,6-diaminopimelate. ATP + UDP-N-acetylmuramoyl-L-alanyl-D-glutamate + meso-2,6-Diaminoheptanedioate <=> ADP + Orthophosphate + UDP-N-acetylmuramoyl-L-alanyl-gamma-D-glutamyl-meso-2,6-diaminopimelate (R02788, EC 6.3.2.13). Catalysed by UDP-N-acetylmuramoyl-L-alanyl-D-glutamate--2,6-diaminopimelate ligase: G5V57_32215.
UDP-N-acetylmuramoyl-L-alanyl-gamma-D-glutamyl-meso-2,6-diaminopimelate => UDP-N-acetylmuramoyl-L-alanyl-D-glutamyl-6-carboxy-L-lysyl-D-alanyl-D-alanine. ATP + UDP-N-acetylmuramoyl-L-alanyl-gamma-D-glutamyl-meso-2,6-diaminopimelate + D-Alanyl-D-alanine <=> ADP + Orthophosphate + UDP-N-acetylmuramoyl-L-alanyl-D-glutamyl-6-carboxy-L-lysyl-D-alanyl-D-alanine (R04617, EC 6.3.2.10). Catalysed by UDP-N-acetylmuramoyl-tripeptide--D-alanyl-D-alanine ligase: G5V57_32210.
L-Homoserine <=> L-Aspartate 4-semialdehyde. L-Homoserine + NAD+ <=> L-Aspartate 4-semialdehyde + NADH + H+ (R01773, EC 1.1.1.3). Catalysed by homoserine dehydrogenase: G5V57_30880.
L-Homoserine <=> L-Aspartate 4-semialdehyde. L-Homoserine + NADP+ <=> L-Aspartate 4-semialdehyde + NADPH + H+ (R01775, EC 1.1.1.3). Catalysed by homoserine dehydrogenase: G5V57_30880.

## Modules complete in this genome
Lysine biosynthesis, succinyl-DAP pathway, aspartate => lysine (M00016)
